Chromatin organisation > post-translational histone modification > PRC1 bifunctional histone ubiquitination and methylation reader complex > associated factors
Zea mays, MapMan bin assignment (PLAZA 5.0)

Identifier: 12.3.6.2
Parent bin: Chromatin organisation > post-translational histone modification > PRC1 bifunctional histone ubiquitination and methylation reader complex
Child terms with annotated genes: Chromatin organisation > post-translational histone modification > PRC1 bifunctional histone ubiquitination and methylation reader complex > associated factors > methylation reader (SHL/EBS) (5); Chromatin organisation > post-translational histone modification > PRC1 bifunctional histone ubiquitination and methylation reader complex > associated factors > methylation reader (Alfin) (18); Chromatin organisation > post-translational histone modification > PRC1 bifunctional histone ubiquitination and methylation reader complex > associated factors > regulatory protein (VAL) (4)

Chromatin organisation > post-translational histone modification > PRC1 bifunctional histone ubiquitination and methylation reader complex > associated factors > methylation reader (SHL/EBS) (5):
- LOC100193016 (uncharacterized LOC100193016)
- LOC100286231 (uncharacterized LOC100286231)
- LOC100285536 (uncharacterized LOC100285536)
- LOC100217096 (uncharacterized LOC100217096)
- LOC100284042 (uncharacterized LOC100284042)

Chromatin organisation > post-translational histone modification > PRC1 bifunctional histone ubiquitination and methylation reader complex > associated factors > methylation reader (Alfin) (18):
LOC100192074, LOC100283247, LOC100283842, LOC100216893, LOC100283532, LOC100283630, LOC100283897, LOC100273857, LOC100193399, LOC100284916, LOC103635648, LOC100192747, LOC100283422, LOC100382843, LOC100282093, LOC100280991, LOC100283100, LOC100501853

Chromatin organisation > post-translational histone modification > PRC1 bifunctional histone ubiquitination and methylation reader complex > associated factors > regulatory protein (VAL) (4):
- LOC100382023 (uncharacterized LOC100382023)
- LOC100279769 (uncharacterized LOC100279769)
- LOC109944078 (B3 domain-containing protein Os07g0563300)
- LOC100216901 (uncharacterized LOC100216901)
